MapMan bin: Protein homeostasis > proteolysis > protease inhibitor activities > Bowman-Birk protease inhibitor
Species: Triticum aestivum
Database: MapMan bin assignment (PLAZA 5.0)
Identifier: 19.4.6.3
Parent bin: Protein homeostasis > proteolysis > protease inhibitor activities

Genes assigned to this bin (49):
LOC123068335, TraesCS3A03G0092600, LOC123098684, LOC123068337, LOC123064460, LOC123073752, LOC123064457, LOC123073750, LOC123073693, LOC123068331, LOC123073769, LOC123073763, LOC123084438, LOC123076875, LOC123069448, LOC123068334, LOC123068338, LOC123084596, TraesCS1D03G0041800, TraesCS3A03G0092100, LOC123076878, LOC123057670, TraesCS3A03G0093700, TraesCS3B03G0084200, TraesCS4A03G0009300,
LOC123076882, LOC123084492, TraesCS3A03G0093200, LOC123064467, LOC100136978, LOC123123530, TraesCS1A03G0049300, LOC123117520, LOC123069579, LOC123064448, LOC100136979, LOC123162537, LOC123162614, LOC123057668, LOC123076877, LOC123064466, LOC123105709, LOC123073768, TraesCS3B03G0083900, TraesCS3D03G0064300, LOC123084399, LOC123064458, LOC123059970, LOC123059966
